Organism: Eragrostis curvula
Source: MapMan bin assignment (PLAZA 5.0)

3-ketoacyl-CoA reductase (16):
EJB05_14646, EJB05_20956, EJB05_20957, EJB05_20973, EJB05_20976, EJB05_28133, EJB05_38971, EJB05_39022, EJB05_39052, EJB05_44971, EJB05_45141, EJB05_45153, EJB05_45156, EJB05_45157, EJB05_45159, EJB05_45162

3-hydroxyacyl-CoA dehydratase (4):
EJB05_31575, EJB05_08640, EJB05_31540, EJB05_31541

Enoyl-CoA reductase (2):
EJB05_31566, EJB05_31546

Condensing enzyme activities (23):
EJB05_00049, EJB05_06365, EJB05_06372, EJB05_07360, EJB05_07513, EJB05_07812, EJB05_07926, EJB05_15766, EJB05_15767, EJB05_15772, EJB05_19242, EJB05_19884, EJB05_22020, EJB05_22729, EJB05_24330, EJB05_27578, EJB05_27598, EJB05_27816, EJB05_36457, EJB05_41437, EJB05_45332, EJB05_45352, EJB05_47814

MapMan bin: Lipid metabolism > fatty acid biosynthesis > endoplasmic reticulum-localized fatty acid elongase (FAE) system > fatty acid elongation complex
Identifier: 5.1.6.1
Parent bin: Lipid metabolism > fatty acid biosynthesis > endoplasmic reticulum-localized fatty acid elongase (FAE) system
Child terms with annotated genes: Lipid metabolism > fatty acid biosynthesis > endoplasmic reticulum-localized fatty acid elongase (FAE) system > fatty acid elongation complex > 3-ketoacyl-CoA reductase (KCR) (16); Lipid metabolism > fatty acid biosynthesis > endoplasmic reticulum-localized fatty acid elongase (FAE) system > fatty acid elongation complex > 3-hydroxyacyl-CoA dehydratase (HCD) (4); Lipid metabolism > fatty acid biosynthesis > endoplasmic reticulum-localized fatty acid elongase (FAE) system > fatty acid elongation complex > enoyl-CoA reductase (ECR) (2); Lipid metabolism > fatty acid biosynthesis > endoplasmic reticulum-localized fatty acid elongase (FAE) system > fatty acid elongation complex > condensing enzyme activities (23)
